GMP biosynthesis in Haplochromis burtoni

Class: Purine metabolism. Proteins placed by automatic annotation (unreviewed entries).

Sub-pathway: GMP from XMP (L-Gln route)
Step 1 of 1: GMP synthase (glutamine-hydrolyzing) (EC 6.3.5.2). Genes: ENSHBUG00000000946.1 (A0A3Q2WGQ1)
  XMP + L-glutamine + ATP + H2O = GMP + L-glutamate + AMP + diphosphate + 2 H(+) [RHEA:11680]
